7-cyano-7-deazaguanine biosynthesis in Acinetobacter beijerinckii CIP 110307

Class: Purine metabolism. Proteins placed by automatic annotation (unreviewed entries).

Member: 6-carboxytetrahydropterin synthase (EC 4.1.2.50). Genes: F933_00869 (N9EB58)
  7,8-dihydroneopterin 3'-triphosphate + H2O = 6-carboxy-5,6,7,8-tetrahydropterin + triphosphate + acetaldehyde + 2 H(+) [RHEA:27966]
Member: 7-carboxy-7-deazaguanine synthase (EC 4.3.99.3). Genes: queE (F933_03046, N9FFH5)
  6-carboxy-5,6,7,8-tetrahydropterin + H(+) = 7-carboxy-7-carbaguanine + NH4(+) [RHEA:27974]
Member: 7-cyano-7-deazaguanine synthase (EC 6.3.4.20). Genes: queC (F933_03047, N9E0I8)
  7-carboxy-7-carbaguanine + NH4(+) + 2 ATP = 7-cyano-7-carbaguanine + 2 AMP + 2 diphosphate + 2 H(+) [RHEA:27982]
